# Protein biosynthesis > translation elongation > eEF2 mRNA-translocation factor activity > mRNA-translocation factor (eEF2)

Organism: Ceratophyllum demersum
Source: MapMan bin assignment (PLAZA 5.0)

Genes assigned to this bin (2):
- CDE01G0562
- CDE12G0479

Identifier: 17.5.2.1
Parent bin: Protein biosynthesis > translation elongation > eEF2 mRNA-translocation factor activity
